5-methoxycarbonylmethyl-2-thiouridine-tRNA biosynthesis in Cordyceps militaris CM01

Class: tRNA modification. Proteins placed by automatic annotation (unreviewed entries).

Member: tRNA carboxymethyluridine synthase (EC 2.3.1.311). Genes: CCM_07144 (G3JM00)
  uridine(34) in tRNA + acetyl-CoA + S-adenosyl-L-methionine + H2O = 5-(carboxymethyl)uridine(34) in tRNA + 5'-deoxyadenosine + L-methionine + CoA + 2 H(+) [RHEA:61020]
Other members. Genes: CCM_00393 (G3J3W4), CCM_01535 (G3J5M1), CCM_03181 (G3J981), NCS6 (CCM_04474, G3JF46), URM1 (CCM_03780, G3JGJ0), CCM_03781 (G3JGJ1), NCS2 (CCM_06718, G3JKS7), CCM_07820 (G3JNV8)
